Pathway: Protein export - Sulfurifustis variabilis
KEGG pathway sva03060
Organism: Sulfurifustis variabilis (Prokaryotes > Bacteria > other Gammaproteobacteria > Sulfurifustis)
The steps and any description are KEGG's general ones. This genome's genes are matched to them by orthology.
Class: Genetic Information Processing > Folding, sorting and degradation

The protein export is the active transport of proteins from the cytoplasm to the exterior of the cell, or to the periplasmic compartment in Gram-negative bacteria. The sec dependent pathway is the general protein export system that transports newly synthesized proteins into or across the cell membrane. The translocation channel is formed from a conserved trimeric membrane protein complex, called the Sec61/SecY complex. The twin-arginine translocation (Tat) pathway is another protein transport system that transports folded proteins in bacteria, archaea, and chloroplasts. Many Tat systems comprise three functionally different membrane proteins, TatA, TatB, and TatC, but TatA and TatE seem to have overlapping functions, with TatA having by far the more important role.

Genes:
- SVA_0704: preprotein translocase subunit SecA [K03070; EC 7.4.2.8]
- SVA_0420: preprotein translocase subunit SecB [K03071]
- SVA_2112: preprotein translocase subunit SecD [K03072]
- SVA_3372: preprotein translocase subunit SecE [K03073]
- SVA_2111: preprotein translocase subunit SecF [K03074]
- SVA_2420: preprotein translocase subunit SecG [K03075]
- SVA_1667: signal peptidase I [K03100; EC 3.4.21.89]
- SVA_1121: peptidase A8 [K03101; EC 3.4.23.36]
- SVA_2088: signal recognition particle protein [K03106; EC 3.6.5.4]
- SVA_0483: fused signal recognition particle receptor [K03110]
- SVA_0669: sec-independent protein translocase protein TatA [K03116]
- SVA_0670: sec-independent protein translocase protein TatB [K03117]
- SVA_0671: sec-independent protein translocase protein TatC [K03118]
- SVA_2113: preprotein translocase subunit YajC [K03210]
- SVA_3911: YidC/Oxa1 family membrane protein insertase [K03217]
